A KEGG organism pathway
Organism: Cupriavidus basilensis (Prokaryotes > Bacteria > Betaproteobacteria > Cupriavidus)
Derived from the reference map by orthology, which does not show that the pathway is active here.

[Reactions]
* Phthalate => cis-4,5-Dihydroxycyclohexa-1(6),2-diene-1,2-dicarboxylate. Phthalate + Oxygen + NADH + H+ <=> cis-4,5-Dihydroxycyclohexa-1(6),2-diene-1,2-dicarboxylate + NAD+ (R03630, EC 1.14.12.7). Catalysed by phthalate 4,5-dioxygenase: RR42_s1578.
* 3,4-Dihydroxybenzoate => 3-Carboxy-cis,cis-muconate. 3,4-Dihydroxybenzoate + Oxygen <=> 3-Carboxy-cis,cis-muconate (R01631, EC 1.13.11.3). Catalysed by protocatechuate 3,4-dioxygenase, alpha subunit: RR42_s2356; protocatechuate 3,4-dioxygenase, beta subunit: RR42_s2357.
* Fluorene => Fluoren-9-ol. Fluorene + Oxygen + NADH + H+ <=> Fluoren-9-ol + NAD+ + H2O (R05422, EC 1.14.12.12, 1.14.12.-). Catalysed by naphthalene 1,2-dioxygenase ferredoxin component: RR42_s2753; naphthalene 1,2-dioxygenase ferredoxin reductase component: RR42_s2750.
* Fluorene => (+)-(3S,4R)-cis-3,4-Dihydroxy-3,4-dihydrofluorene. Fluorene + Oxygen + NADH + H+ <=> (+)-(3S,4R)-cis-3,4-Dihydroxy-3,4-dihydrofluorene + NAD+ (R05423, EC 1.14.12.12). Catalysed by naphthalene 1,2-dioxygenase ferredoxin component: RR42_s2753; naphthalene 1,2-dioxygenase ferredoxin reductase component: RR42_s2750.
* Anthracene => Anthracene-cis-1,2-dihydrodiol. Anthracene + Oxygen + NADH + H+ <=> Anthracene-cis-1,2-dihydrodiol + NAD+ (R07704, EC 1.14.12.12). Catalysed by naphthalene 1,2-dioxygenase ferredoxin component: RR42_s2753; naphthalene 1,2-dioxygenase ferredoxin reductase component: RR42_s2750.
* Benzo[a]pyrene => Benzo[a]pyrene-cis-9,10-dihydrodiol. Benzo[a]pyrene + Oxygen + NADH + H+ <=> Benzo[a]pyrene-cis-9,10-dihydrodiol + NAD+ (R09159, EC 1.14.12.12). Catalysed by naphthalene 1,2-dioxygenase ferredoxin component: RR42_s2753; naphthalene 1,2-dioxygenase ferredoxin reductase component: RR42_s2750.

Name of this pathway: Polycyclic aromatic hydrocarbon degradation - Cupriavidus basilensis
KEGG pathway cbw00624
Class: Metabolism > Xenobiotics biodegradation and metabolism
